Phosphatidylcholine biosynthesis in Propithecus coquereli

Class: Phospholipid metabolism. Proteins placed by automatic annotation (unreviewed entries).

Sub-pathway: phosphatidylcholine from phosphocholine
Step 1 of 2: choline-phosphate cytidylyltransferase (EC 2.7.7.15). Genes: ENSPCOG00000023887.1 (A0A2K6GB65), ENSPCOG00000028111.1 (A0A2K6GWY7)
  phosphocholine + CTP + H(+) = CDP-choline + diphosphate [RHEA:18997]

Not placed at a step:
Member: phosphatidylethanolamine N-methyltransferase (EC 2.1.1.17); phosphatidyl-N-methylethanolamine N-methyltransferase (EC 2.1.1.71). Genes: PEMT (A0A2K6GMX4)
  a 1,2-diacyl-sn-glycero-3-phosphoethanolamine + S-adenosyl-L-methionine = a 1,2-diacyl-sn-glycero-3-phospho-N-methylethanolamine + S-adenosyl-L-homocysteine + H(+) [RHEA:11164]
  a 1,2-diacyl-sn-glycero-3-phospho-N-methylethanolamine + S-adenosyl-L-methionine = a 1,2-diacyl-sn-glycero-3-phospho-N,N-dimethylethanolamine + S-adenosyl-L-homocysteine + H(+) [RHEA:32735]
  a 1,2-diacyl-sn-glycero-3-phospho-N,N-dimethylethanolamine + S-adenosyl-L-methionine = a 1,2-diacyl-sn-glycero-3-phosphocholine + S-adenosyl-L-homocysteine + H(+) [RHEA:32739]
  1-hexadecanoyl-2-(4Z,7Z,10Z,13Z,16Z,19Z-docosahexaenoyl)-sn-glycero-3-phospho-N,N-dimethylethanolamine + S-adenosyl-L-methionine = 1-hexadecanoyl-2-(4Z,7Z,10Z,13Z,16Z,19Z-docosahexaenoyl)-sn-glycero-3-phosphocholine + S-adenosyl-L-homocysteine + H(+) [RHEA:70771]
  1,2-di-(9Z-octadecenoyl)-sn-glycero-3-phospho-N-methylethanolamine + S-adenosyl-L-methionine = 1,2-di-(9Z-octadecenoyl)-sn-glycero-3-phospho-N,N-dimethylethanolamine + S-adenosyl-L-homocysteine + H(+) [RHEA:46112]
  1,2-di-(9Z,12Z,15Z-octadecatrienoyl)-sn-glycero-3-phospho-N-methylethanolamine + S-adenosyl-L-methionine = 1,2-di-(9Z,12Z,15Z-octadecatrienoyl)-sn-glycero-3-phospho-N,N-dimethylethanolamine + S-adenosyl-L-homocysteine + H(+) [RHEA:70755]
  1,2-di-(9Z-octadecenoyl)-sn-glycero-3-phospho-N,N-dimethylethanolamine + S-adenosyl-L-methionine = 1,2-di-(9Z-octadecenoyl)-sn-glycero-3-phosphocholine + S-adenosyl-L-homocysteine + H(+) [RHEA:70623]
  1,2-di-(9Z,12Z-octadecadienoyl)-sn-glycero-3-phospho-N-methylethanolamine + S-adenosyl-L-methionine = 1,2-di-(9Z,12Z-octadecadienoyl)-sn-glycero-3-phospho-N,N-dimethylethanolamine + S-adenosyl-L-homocysteine + H(+) [RHEA:70743]
  1,2-di-(9Z,12Z,15Z-octadecatrienoyl)-sn-glycero-3-phosphoethanolamine + S-adenosyl-L-methionine = 1,2-di-(9Z,12Z,15Z-octadecatrienoyl)-sn-glycero-3-phospho-N-methylethanolamine + S-adenosyl-L-homocysteine + H(+) [RHEA:70751]
  1,2-di-(9Z,12Z-octadecadienoyl)-sn-glycero-3-phosphoethanolamine + S-adenosyl-L-methionine = 1,2-di-(9Z,12Z-octadecadienoyl)-sn-glycero-3-phospho-N-methylethanolamine + S-adenosyl-L-homocysteine + H(+) [RHEA:70739]
  1-hexadecanoyl-2-(4Z,7Z,10Z,13Z,16Z,19Z-docosahexaenoyl)-sn-glycero-3-phosphoethanolamine + S-adenosyl-L-methionine = 1-hexadecanoyl-2-(4Z,7Z,10Z,13Z,16Z,19Z-docosahexaenoyl)-sn-glycero-3-phospho-N-methylethanolamine + S-adenosyl-L-homocysteine + H(+) [RHEA:70763]
  1,2-di-(9Z-octadecenoyl)-sn-glycero-3-phosphoethanolamine + S-adenosyl-L-methionine = 1,2-di-(9Z-octadecenoyl)-sn-glycero-3-phospho-N-methylethanolamine + S-adenosyl-L-homocysteine + H(+) [RHEA:70619]
  1,2-di-(9Z,12Z,15Z-octadecatrienoyl)-sn-glycero-3-phospho-N,N-dimethylethanolamine + S-adenosyl-L-methionine = 1,2-di-(9Z,12Z,15Z-octadecatrienoyl)-sn-glycero-3-phosphocholine + S-adenosyl-L-homocysteine + H(+) [RHEA:70759]
  1,2-di-(9Z,12Z-octadecadienoyl)-sn-glycero-3-phospho-N,N-dimethylethanolamine + S-adenosyl-L-methionine = 1,2-di-(9Z,12Z-octadecadienoyl)-sn-glycero-3-phosphocholine + S-adenosyl-L-homocysteine + H(+) [RHEA:70747]
  1-hexadecanoyl-2-(4Z,7Z,10Z,13Z,16Z,19Z-docosahexaenoyl)-sn-glycero-3-phospho-N-methylethanolamine + S-adenosyl-L-methionine = 1-hexadecanoyl-2-(4Z,7Z,10Z,13Z,16Z,19Z-docosahexaenoyl)-sn-glycero-3-phospho-N,N-dimethylethanolamine + S-adenosyl-L-homocysteine + H(+) [RHEA:70767]
